# Nicotinate and nicotinamide metabolism - Sulfuriferula nivalis
KEGG pathway sniv00760
Organism: Sulfuriferula nivalis (Prokaryotes > Bacteria > Betaproteobacteria > Sulfuriferula)
Derived from the reference map by orthology, which does not show that the pathway is active here.
Only part of this genome's gene assignments is listed here.
Class: Metabolism > Metabolism of cofactors and vitamins

NAD biosynthesis, aspartate => quinolinate => NAD (module M00115, complete in this genome)
Step 1: L-Aspartate => Iminoaspartate. L-Aspartate + Oxygen <=> Iminoaspartate + Hydrogen peroxide (R00481, EC 1.4.3.16). Catalysed by L-aspartate oxidase: nadB (SFSGTM_21970).
Step 2: Iminoaspartate => Quinolinate. Quinolinate + 2 H2O + Orthophosphate <=> Iminoaspartate + Glycerone phosphate (R04292, EC 2.5.1.72). Catalysed by quinolinate synthase: nadA (SFSGTM_28400).
Step 3: Quinolinate => Nicotinate D-ribonucleotide. Nicotinate D-ribonucleotide + Diphosphate + CO2 <=> Quinolinate + 5-Phospho-alpha-D-ribose 1-diphosphate (R03348, EC 2.4.2.19). Catalysed by nicotinate-nucleotide pyrophosphorylase (carboxylating): nadC (SFSGTM_18930).
Step 4: Nicotinate D-ribonucleotide <=> Deamino-NAD+. ATP + Nicotinate D-ribonucleotide <=> Diphosphate + Deamino-NAD+ (R03005, EC 2.7.7.18). Catalysed by nicotinate-nucleotide adenylyltransferase: nadD (SFSGTM_25790).
Step 5: Deamino-NAD+ => NAD+. ATP + Deamino-NAD+ + L-Glutamine + H2O <=> AMP + Diphosphate + NAD+ + L-Glutamate (R00257, EC 6.3.5.1). Catalysed by NAD+ synthase (glutamine-hydrolysing): SFSGTM_10700.

Further reactions
* Succinate semialdehyde => Succinate. Succinate semialdehyde + NAD+ + H2O <=> Succinate + NADH + H+ (R00713, EC 1.2.1.16). Catalysed by succinate-semialdehyde dehydrogenase / glutarate-semialdehyde dehydrogenase: blcA (SFSGTM_03290).
* Succinate semialdehyde => Succinate. Succinate semialdehyde + NADP+ + H2O <=> Succinate + NADPH + H+ (R00714, EC 1.2.1.16, 1.2.1.79). Catalysed by succinate-semialdehyde dehydrogenase / glutarate-semialdehyde dehydrogenase: blcA.
* Nicotinate D-ribonucleotide => Nicotinate D-ribonucleoside. Nicotinate D-ribonucleotide + H2O <=> Nicotinate D-ribonucleoside + Orthophosphate (R03346, EC 3.1.3.5). Catalysed by 5'/3'-nucleotidase: surE (SFSGTM_23940).
* Nicotinamide D-ribonucleotide <=> NAD+. ATP + Nicotinamide D-ribonucleotide <=> Diphosphate + NAD+ (R00137, EC 2.7.7.18). Catalysed by nicotinate-nucleotide adenylyltransferase: nadD.
* NAD+ => NADP+. ATP + NAD+ <=> ADP + NADP+ (R00104, EC 2.7.1.23). Catalysed by NAD+ kinase: nadK (SFSGTM_08100).
* Nicotinamide D-ribonucleotide => Nicotinamide-beta-riboside. Nicotinamide D-ribonucleotide + H2O <=> Nicotinamide-beta-riboside + Orthophosphate (R02323, EC 3.1.3.5). Catalysed by 5'/3'-nucleotidase: surE.

Modules complete in this genome
* NAD biosynthesis, aspartate => quinolinate => NAD (M00115)
